MapMan bin: Protein biosynthesis > ribosome biogenesis > large ribosomal subunit (LSU) > LSU processome > pre-60S ribosomal subunit nuclear assembly > ARPF2-ARRS1 assembly complex > component ARPF2
Species: Glycine max
Database: MapMan bin assignment (MapMan store resource 533)
Identifier: 17.1.2.2.1.11.1
Parent bin: Protein biosynthesis > ribosome biogenesis > large ribosomal subunit (LSU) > LSU processome > pre-60S ribosomal subunit nuclear assembly > ARPF2-ARRS1 assembly complex

Genes assigned to this bin (2):
- LOC100781114 (ribosome production factor 2 homolog)
- LOC100814010 (ribosome production factor 2 homolog)
